One subsystem of Path2Models BMID000000141763, a genome-scale metabolic model of Leishmania major strain Friedlin: 2 reactions and 4 genes.
The model assigns no subsystems; reactions are grouped by the KEGG pathway of their KEGG reaction, so a group may be only a fragment of its pathway. Arrows are two-way because the pipeline did not curate directions.

1. L-tyrosine:2-oxoglutarate aminotransferase, EC 2.6.1.1, 2.6.1.5, 2.6.1.57, 2.6.1.9
   2-oxoglutarate + L-tyrosine zwitterion <=> 3-(4-hydroxyphenyl)pyruvate + L-glutamate  (intracellular)
   Genes: TAT [LMJF_36_2360] or LMJF_24_0370 or MetaCyc_G3IU_1196_MONOMER or MetaCyc_G3IU_486_MONOMER

2. L-Tyrosine:oxygen oxidoreductase (deaminating), EC 1.4.3.2
   H(+) + H2O + dioxygen + L-tyrosine zwitterion <=> H(+) + NH4(+) + 3-(4-hydroxyphenyl)pyruvate + hydrogen peroxide  (intracellular)
   Genes: LMJF_24_0370 or TAT [LMJF_36_2360]

Genes: TAT, LMJF_24_0370, MetaCyc_G3IU_1196_MONOMER, MetaCyc_G3IU_486_MONOMER

Subsystem: Isoquinoline alkaloid biosynthesis